3,4-dihydroxybenzoate biosynthesis in Actinoallomurus bryophytorum

Class: Aromatic compound metabolism. Proteins placed by automatic annotation (unreviewed entries).

Sub-pathway: 3,4-dihydroxybenzoate from 3-dehydroquinate
Step 2 of 2: 3-dehydroshikimate dehydratase (EC 4.2.1.118). Genes: FB559_7295 (A0A543CWQ3)
  3-dehydroshikimate = 3,4-dihydroxybenzoate + H2O [RHEA:24848]
